Metabolic network rhea_THEMA of Thermotoga maritima (strain ATCC 43589 / DSM 3109 / JCM 10099 / NBRC 100826 / MSB8): one group of reactions.

- glutamate racemase: D-glutamate <=> L-glutamate [generic compartment 1]. Genes: TM_1270
- ornithine racemase: D-ornithine <=> L-ornithine [generic compartment 1]. Genes: TM_1597
- NAD(P)H-hydrate epimerase: (6S)-NADHX <=> (6R)-NADHX [generic compartment 1]. Genes: TM_0922
- NAD(P)H-hydrate epimerase: (6S)-NADPHX <=> (6R)-NADPHX [generic compartment 1]. Genes: TM_0922
- D-tagatose 3-epimerase: D-xylulose <=> D-ribulose [generic compartment 1]. Genes: TM_0416
- D-tagatose 3-epimerase: L-xylulose <=> L-ribulose [generic compartment 1]. Genes: TM_0416
- tagaturonate epimerase: keto-D-fructuronate <=> keto-D-tagaturonate [generic compartment 1]. Genes: TM_0440
- D-tagatose 3-epimerase: keto-D-tagatose <=> keto-D-sorbose [generic compartment 1]. Genes: TM_0416
- D-allulose <=> keto-D-fructose [generic compartment 1]. Genes: TM_0416
- UDP-N-acetylglucosamine 2-epimerase (non-hydrolyzing): UDP-N-acetyl-alpha-D-mannosamine <=> UDP-N-acetyl-alpha-D-glucosamine [generic compartment 1]. Genes: TM_1034
- lysine racemase: L-lysine <=> D-lysine [generic compartment 1]. Genes: TM_1597
- L-Ala-D/L-Glu epimerase: L-alanyl-L-glutamate <=> L-alanyl-D-glutamate [generic compartment 1]. Genes: TM_0006
- alanine racemase: D-alanine <=> L-alanine [generic compartment 1]. Genes: TM_1270
- diaminopimelate epimerase: meso-2,6-diaminopimelate <=> (2S,6S)-2,6-diaminopimelate [generic compartment 1]. Genes: TM_1522

Group: Isomerases: racemases and epimerases (EC 5.1)
